A KEGG organism pathway
Organism: Pichia kudriavzevii (Eukaryotes > Fungi > Ascomycetes > Pichiomycetes)
Derived from the reference map by orthology, which does not show that the pathway is active here.

Interactions and regulation (reference wiring, genes placed by orthology):
  C5L36_0E04540 [NCBP1] binds C5L36_0B11060 [NCBP2].
  C5L36_0B00220 [CLP1] binds C5L36_0D04170 [PCF11].
  The complex of C5L36_0E04310 [FIP1L1] + C5L36_0A10680 [CPSF3] + C5L36_0C01350 [CPSF2] + C5L36_0C03560 [CPSF1] + C5L36_0A06530 [CPSF4] binds the complex of C5L36_0A00660 [PFS2] + C5L36_0B01090 [WDR82] + C5L36_0D05090 [MPE1] + C5L36_0D02090 [PPP1C]/C5L36_0A02970 [PPP1C]/C5L36_0B05380 [PPP1C] + C5L36_0A02150 [SSU72].
  C5L36_0A06470 [NXF] binds C5L36_0A04400 [MTR2].
  C5L36_0B11050 [SYMPK] binds the complex of C5L36_0E05520 [CSTF2] + C5L36_0B00700 [CSTF3].
  C5L36_0B02020 [MSI] binds C5L36_0B02530 [PABPC].
  C5L36_0A05440 [ETF1] binds the complex of C5L36_0A05530 [UPF2] + C5L36_0B05540 [UPF3].
  The complex of C5L36_0A05530 [UPF2] + C5L36_0B05540 [UPF3] binds C5L36_0C03600 [ERF3].
  C5L36_0C03600 [ERF3] binds C5L36_0B02530 [PABPC].
  C5L36_0A05870 [HBS1] binds C5L36_0D01710 [PELO].

Genes:
  C5L36_0E04540: uncharacterized protein [K12882]
  C5L36_0B11060: uncharacterized protein [K12883]
  C5L36_0B05540: uncharacterized protein [K14328]
  C5L36_0A08655: uncharacterized protein [K12876]
  C5L36_0B02500: uncharacterized protein [K12877]
  C5L36_0E03020: uncharacterized protein [K13025; EC 5.6.2.7]
  C5L36_0C11550: uncharacterized protein [K12881]
  C5L36_0D00745: uncharacterized protein [K12881]
  C5L36_0E04020: uncharacterized protein [K18655; EC 5.6.2.7]
  C5L36_0B00540: uncharacterized protein [K18723]
  C5L36_0A06470: uncharacterized protein [K14284]
  C5L36_0A04400: uncharacterized protein [K14543]
  C5L36_0A10750: uncharacterized protein [K12812; EC 5.6.2.7]
  C5L36_0A00730: uncharacterized protein [K00565; EC 2.1.1.56]
  C5L36_0E04070: uncharacterized protein [K14396]
  C5L36_0A08680: uncharacterized protein [K14376; EC 2.7.7.19]
  C5L36_0B00220: uncharacterized protein [K14399; EC 2.7.1.78]
  C5L36_0D04170: uncharacterized protein [K14400]
  C5L36_0C03560: uncharacterized protein [K14401]
  C5L36_0C01350: uncharacterized protein [K14402]
  C5L36_0A10680: uncharacterized protein [K14403; EC 3.1.27.-]
  C5L36_0A06530: uncharacterized protein [K14404]
  C5L36_0E04310: uncharacterized protein [K14405]
  C5L36_0D05090: uncharacterized protein [K15541]
  C5L36_0A00660: uncharacterized protein [K15542]
  C5L36_0B01090: uncharacterized protein [K14962]
  C5L36_0D02090: uncharacterized protein [K06269; EC 3.1.3.16]
  C5L36_0A02970: uncharacterized protein [K06269; EC 3.1.3.16]
  C5L36_0B05380: uncharacterized protein [K06269; EC 3.1.3.16]
  C5L36_0A02150: uncharacterized protein [K15544; EC 3.1.3.16]
  C5L36_0E05520: uncharacterized protein [K14407]
  C5L36_0B00700: uncharacterized protein [K14408]
  C5L36_0B11050: uncharacterized protein [K06100]
  C5L36_0B02020: uncharacterized protein [K14411]
  C5L36_0B02530: uncharacterized protein [K13126]
  C5L36_0A05440: uncharacterized protein [K03265]
  C5L36_0C03600: uncharacterized protein [K03267]
  C5L36_0A05530: uncharacterized protein [K14327]
  C5L36_0D05640: uncharacterized protein [K04382; EC 3.1.3.16]
  C5L36_0B00320: uncharacterized protein [K03456]
  C5L36_0B06060: uncharacterized protein [K04354]
  C5L36_0A05460: uncharacterized protein [K11584]
  C5L36_0A05870: uncharacterized protein [K14416]
  C5L36_0D01710: uncharacterized protein [K06965]

This pathway is mRNA surveillance pathway - Pichia kudriavzevii.
KEGG pathway pkz03015
Class: Genetic Information Processing > Translation
